A KEGG organism pathway
Organism: Exiguobacterium sp. U13-1 (Prokaryotes > Bacteria > Bacilli > Exiguobacterium)
The steps and any description are KEGG's general ones. This genome's genes are matched to them by orthology.

Reaction sequence 1 (genes listed for only part of it)
1) CO2 + D-Ribulose 1,5-bisphosphate => 3-Phospho-D-glycerate. Reaction R00024. No gene is listed for this step.
2) 3-Phospho-D-glycerate => 3-Phospho-D-glyceroyl phosphate. ATP + 3-Phospho-D-glycerate <=> ADP + 3-Phospho-D-glyceroyl phosphate (R01512, EC 2.7.2.3). Catalysed by phosphoglycerate kinase: pgk (ESP131_15280).
3) 3-Phospho-D-glyceroyl phosphate => D-Glyceraldehyde 3-phosphate. D-Glyceraldehyde 3-phosphate + Orthophosphate + NAD+ <=> 3-Phospho-D-glyceroyl phosphate + NADH + H+ (R01061, EC 1.2.1.12, 1.2.1.59). Catalysed by glyceraldehyde 3-phosphate dehydrogenase (phosphorylating): ESP131_15285; glyceraldehyde-3-phosphate dehydrogenase (NAD(P)+) (phosphorylating): ESP131_14300. Alternatively: D-Glyceraldehyde 3-phosphate + Orthophosphate + NADP+ <=> 3-Phospho-D-glyceroyl phosphate + NADPH + H+ (R01063, EC 1.2.1.59). Catalysed by glyceraldehyde-3-phosphate dehydrogenase (NAD(P)+) (phosphorylating): ESP131_14300.
4) D-Glyceraldehyde 3-phosphate <=> Glycerone phosphate (R01015, EC 5.3.1.1). Catalysed by triosephosphate isomerase (TIM): ESP131_15275.
5) D-Glyceraldehyde 3-phosphate + Glycerone phosphate => D-Fructose 1,6-bisphosphate. D-Fructose 1,6-bisphosphate <=> Glycerone phosphate + D-Glyceraldehyde 3-phosphate (R01068, EC 4.1.2.13). Catalysed by fructose-bisphosphate aldolase, class II: ESP131_00545.
6) D-Fructose 1,6-bisphosphate => D-Fructose 6-phosphate. D-Fructose 1,6-bisphosphate + H2O <=> D-Fructose 6-phosphate + Orthophosphate (R00762, EC 3.1.3.11). Catalysed by fructose-1,6-bisphosphatase II: ESP131_00530, ESP131_14920.
7) D-Fructose 6-phosphate + D-Glyceraldehyde 3-phosphate <=> D-Erythrose 4-phosphate + D-Xylulose 5-phosphate (R01067, EC 2.2.1.1). Catalysed by transketolase: ESP131_08110.
8) D-Erythrose 4-phosphate + Glycerone phosphate => Sedoheptulose 1,7-bisphosphate. Sedoheptulose 1,7-bisphosphate <=> Glycerone phosphate + D-Erythrose 4-phosphate (R01829, EC 4.1.2.13). Catalysed by fructose-bisphosphate aldolase, class II: ESP131_00545.
9) From the product of step 7: D-Erythrose 4-phosphate + D-Fructose 6-phosphate => Sedoheptulose 7-phosphate + D-Glyceraldehyde 3-phosphate. Sedoheptulose 7-phosphate + D-Glyceraldehyde 3-phosphate <=> D-Erythrose 4-phosphate + D-Fructose 6-phosphate (R08575, EC 2.2.1.2). Catalysed by transaldolase: ESP131_00540.
10) From the product of step 8: Sedoheptulose 1,7-bisphosphate => Sedoheptulose 7-phosphate. Reaction R01845. No gene is listed for this step.
11) Sedoheptulose 7-phosphate + D-Glyceraldehyde 3-phosphate <=> D-Ribose 5-phosphate + D-Xylulose 5-phosphate (R01641, EC 2.2.1.1). Catalysed by transketolase: ESP131_08110.
12) D-Ribose 5-phosphate <=> D-Ribulose 5-phosphate (R01056, EC 5.3.1.6). Catalysed by ribose 5-phosphate isomerase A: ESP131_08335; ribose 5-phosphate isomerase B: ESP131_00375.
13) From the product of step 11: D-Xylulose 5-phosphate => D-Ribulose 5-phosphate. D-Ribulose 5-phosphate <=> D-Xylulose 5-phosphate (R01529, EC 5.1.3.1). Catalysed by ribulose-phosphate 3-epimerase: ESP131_12935.
14) D-Ribulose 5-phosphate => D-Ribulose 1,5-bisphosphate. Reaction R01523. No gene is listed for this step.

Further reactions
* Oxaloacetate => (S)-Malate. (S)-Malate + NAD+ <=> Oxaloacetate + NADH + H+ (R00342, EC 1.1.1.37). Catalysed by malate dehydrogenase: ESP131_14340.
* Oxaloacetate => Phosphoenolpyruvate. ATP + Oxaloacetate <=> ADP + Phosphoenolpyruvate + CO2 (R00341, EC 4.1.1.49). Catalysed by phosphoenolpyruvate carboxykinase (ATP): ESP131_14720.

The pathway described above: Carbon fixation in photosynthetic organisms - Exiguobacterium sp. U13-1
KEGG pathway exu00710
Class: Metabolism > Energy metabolism
